RNA degradation - Bosea vaviloviae
KEGG pathway bvv03018
Organism: Bosea vaviloviae (Prokaryotes > Bacteria > Alphaproteobacteria > Allobosea)
Projected from a reference pathway through KEGG orthologs, so not all of it need apply to this organism.
Class: Genetic Information Processing > Folding, sorting and degradation

## Genes
  BHK69_28785: RNA pyrophosphohydrolase [K08311; EC 3.6.1.-]
  BHK69_29335: RNA pyrophosphohydrolase [K08311; EC 3.6.1.-]
  BHK69_19250: ribonuclease [K08300; EC 3.1.26.12]
  BHK69_20905: phosphopyruvate hydratase [K01689; EC 4.2.1.11]
  BHK69_04695: polyribonucleotide nucleotidyltransferase [K00962; EC 2.7.7.8]
  BHK69_11750: RNA helicase [K11927; EC 5.6.2.7]
  BHK69_20765: ribonuclease R [K12573; EC 3.1.13.1]
  BHK69_25145: hypothetical protein [K05592; EC 5.6.2.7]
  BHK69_05635: ATP-dependent DNA helicase RecQ [K03654; EC 5.6.2.4]
  BHK69_04610: transcription termination factor Rho [K03628]
  BHK69_20520: MBL fold metallo-hydrolase [K12574; EC 3.1.-.-]
  BHK69_08300: molecular chaperone DnaK [K04043]
  BHK69_12055: chaperonin GroL [K04077; EC 5.6.1.7]
  BHK69_19550: RNA chaperone Hfq [K03666]
  BHK69_18205: RNA degradosome polyphosphate kinase [K00937; EC 2.7.4.1]
  BHK69_18590: polyphosphate kinase 2 [K22468; EC 2.7.4.34]
  BHK69_08130: polyphosphate kinase 2 [K22468; EC 2.7.4.34]
  BHK69_26980: hypothetical protein [K00970; EC 2.7.7.19]
